A KEGG organism pathway
Organism: Psychrobacter sp. DAB_AL43B (Prokaryotes > Bacteria > other Gammaproteobacteria > Psychrobacter)
The steps and any description are KEGG's general ones. This genome's genes are matched to them by orthology.

Reaction sequence 1 (genes listed for only part of it)
Step 1: Acetyl-CoA <=> Acetoacetyl-CoA. 2 Acetyl-CoA <=> CoA + Acetoacetyl-CoA (R00238, EC 2.3.1.9). Catalysed by acetyl-CoA C-acetyltransferase: DABAL43B_0330, DABAL43B_1138, fadA1 (DABAL43B_1518), DABAL43B_1773.
Step 2: Acetoacetyl-CoA + Acetyl-CoA => (S)-3-Hydroxy-3-methylglutaryl-CoA. Reaction R01978. No gene is listed for this step.
Step 3: (S)-3-Hydroxy-3-methylglutaryl-CoA => Acetoacetate + Acetyl-CoA. (S)-3-Hydroxy-3-methylglutaryl-CoA <=> Acetyl-CoA + Acetoacetate (R01360, EC 4.1.3.4). Catalysed by hydroxymethylglutaryl-CoA lyase: mvaB (DABAL43B_0402).
Step 4: Acetoacetate <=> (R)-3-Hydroxybutanoate. (R)-3-Hydroxybutanoate + NAD+ <=> Acetoacetate + NADH + H+ (R01361, EC 1.1.1.30). Catalysed by 3-hydroxybutyrate dehydrogenase: bdhA (DABAL43B_1882).
Step 5: From the product of step 3: Acetoacetate => Acetone. Reaction R01366. No gene is listed for this step.

Further reactions
- Succinate semialdehyde => Succinate. Succinate semialdehyde + NAD+ + H2O <=> Succinate + NADH + H+ (R00713, EC 1.2.1.16). Catalysed by succinate-semialdehyde dehydrogenase / glutarate-semialdehyde dehydrogenase: gabD1 (DABAL43B_0984), gabD3 (DABAL43B_2136).
- Succinate semialdehyde => Succinate. Succinate semialdehyde + NADP+ + H2O <=> Succinate + NADPH + H+ (R00714, EC 1.2.1.16, 1.2.1.79). Catalysed by succinate-semialdehyde dehydrogenase / glutarate-semialdehyde dehydrogenase: gabD1, gabD3.
- Acetoacetate <=> Acetoacetyl-CoA. Succinyl-CoA + Acetoacetate <=> Succinate + Acetoacetyl-CoA (R00410, EC 2.8.3.5). Catalysed by 3-oxoacid CoA-transferase subunit A: atoD (DABAL43B_1884); 3-oxoacid CoA-transferase subunit B: atoA (DABAL43B_1883).
- Succinate <=> Fumarate. Quinone + Succinate <=> Hydroquinone + Fumarate (R02164, EC 1.3.5.1). Catalysed by succinate dehydrogenase flavoprotein subunit: sdhA (DABAL43B_0120); succinate dehydrogenase iron-sulfur subunit: sdhB1 (DABAL43B_0121), sdhB3 (DABAL43B_1149); succinate dehydrogenase cytochrome b subunit: sdhC (DABAL43B_0118); succinate dehydrogenase membrane anchor subunit: sdhD (DABAL43B_0119).
- Pyruvate => (S)-2-Acetolactate. (S)-2-Acetolactate + CO2 <=> 2 Pyruvate (R00226, EC 2.2.1.6). Catalysed by acetolactate synthase I/II/III large subunit: ilvI (DABAL43B_0615); acetolactate synthase I/III small subunit: ilvH (DABAL43B_0616).
- Diacetyl => (S)-Acetoin. Diacetyl + NADH + H+ <=> (S)-Acetoin + NAD+ (R09078, EC 1.1.1.304). Catalysed by meso-butanediol dehydrogenase / (S,S)-butanediol dehydrogenase / diacetyl reductase: DABAL43B_2727.
- (S)-Acetoin <=> (S,S)-Butane-2,3-diol. (S,S)-Butane-2,3-diol + NAD+ <=> (S)-Acetoin + NADH + H+ (R03707, EC 1.1.1.76). Catalysed by meso-butanediol dehydrogenase / (S,S)-butanediol dehydrogenase / diacetyl reductase: DABAL43B_2727.
- Crotonoyl-CoA <=> (S)-3-Hydroxybutanoyl-CoA. (S)-3-Hydroxybutanoyl-CoA <=> Crotonoyl-CoA + H2O (R03026, EC 4.2.1.17). Catalysed by 3-hydroxyacyl-CoA dehydrogenase / enoyl-CoA hydratase / 3-hydroxybutyryl-CoA epimerase: DABAL43B_1139, fadB1 (DABAL43B_1517); 3-hydroxyacyl-CoA dehydrogenase / enoyl-CoA hydratase / 3-hydroxybutyryl-CoA epimerase / enoyl-CoA isomerase: fadB3 (DABAL43B_2537).
- (S)-3-Hydroxybutanoyl-CoA <=> Acetoacetyl-CoA. (S)-3-Hydroxybutanoyl-CoA + NAD+ <=> Acetoacetyl-CoA + NADH + H+ (R01975, EC 1.1.1.35). Catalysed by 3-hydroxyacyl-CoA dehydrogenase / enoyl-CoA hydratase / 3-hydroxybutyryl-CoA epimerase: DABAL43B_1139, fadB1; 3-hydroxyacyl-CoA dehydrogenase / enoyl-CoA hydratase / 3-hydroxybutyryl-CoA epimerase / enoyl-CoA isomerase: fadB3.
- (S)-3-Hydroxybutanoyl-CoA <=> (R)-3-Hydroxybutanoyl-CoA (R03276, EC 5.1.2.3). Catalysed by 3-hydroxyacyl-CoA dehydrogenase / enoyl-CoA hydratase / 3-hydroxybutyryl-CoA epimerase: DABAL43B_1139, fadB1; 3-hydroxyacyl-CoA dehydrogenase / enoyl-CoA hydratase / 3-hydroxybutyryl-CoA epimerase / enoyl-CoA isomerase: fadB3.
- Succinyl-CoA <=> Succinate. Succinyl-CoA + Acetate <=> Acetyl-CoA + Succinate (R10343, EC 2.8.3.18). Catalysed by succinyl-CoA:acetate CoA-transferase: cat1 (DABAL43B_1591).
- meso-2,3-Butanediol <=> (R)-Acetoin. meso-2,3-Butanediol + NAD+ <=> (R)-Acetoin + NADH + H+ (R10505, EC 1.1.1.-). Catalysed by meso-butanediol dehydrogenase / (S,S)-butanediol dehydrogenase / diacetyl reductase: DABAL43B_2727.

Name of this pathway: Butanoate metabolism - Psychrobacter sp. DAB_AL43B
KEGG pathway psyc00650
Class: Metabolism > Carbohydrate metabolism
